Xenobiotics metabolism in Homo sapiens (part 2 of 5)
Subsystem of ecHumanGEM_batch (ecModels, model), a genome-scale metabolic model of Homo sapiens. It holds 1033 reactions and 114 genes.

- 2.0276e-07 prot_Q7RTV2 + pmet_HMR_7080 -> 1-nitro-5-glutathionyl-6-hydroxy-5,6-dihydronaphthalene in the cytosol. (No13), encoded by GSTA5.
- 2.0276e-07 prot_Q9Y2Q3 + pmet_HMR_7080 -> 1-nitro-5-glutathionyl-6-hydroxy-5,6-dihydronaphthalene in the cytosol. (No14), encoded by GSTK1.
- 2.0276e-07 prot_P28161 + pmet_HMR_7080 -> 1-nitro-5-glutathionyl-6-hydroxy-5,6-dihydronaphthalene in the cytosol. (No15), encoded by GSTM2.
- 2.0276e-07 prot_P08263 + pmet_HMR_7080 -> 1-nitro-5-glutathionyl-6-hydroxy-5,6-dihydronaphthalene in the cytosol. (No16), encoded by GSTA1.
- 2.0276e-07 prot_P09210 + pmet_HMR_7080 -> 1-nitro-5-glutathionyl-6-hydroxy-5,6-dihydronaphthalene in the cytosol. (No17), encoded by GSTA2.
- 1-nitronaphthalene-7,8-oxide + GSH + H+ -> pmet_HMR_7083 in the cytosol. (arm), encoded by MGST1 or GSTO2 or GSTP1 or MGST2 or GSTT2 or GSTM1 or GSTM5 or GSTM3 or MGST3 or GSTO1 or GSTM4 or GSTA4 or GSTA3 or GSTA5 or GSTK1 or GSTM2 or GSTA1 or GSTA2.
- 2.0276e-07 prot_P10620 + pmet_HMR_7083 -> 1-nitro-7-hydroxy-8-glutathionyl-7,8-dihydronaphthalene in the cytosol. (No1), encoded by MGST1.
- 2.0276e-07 prot_Q9H4Y5 + pmet_HMR_7083 -> 1-nitro-7-hydroxy-8-glutathionyl-7,8-dihydronaphthalene in the cytosol. (No2), encoded by GSTO2.
- 2.0276e-07 prot_P09211 + pmet_HMR_7083 -> 1-nitro-7-hydroxy-8-glutathionyl-7,8-dihydronaphthalene in the cytosol. (No3), encoded by GSTP1.
- 2.0276e-07 prot_Q99735 + pmet_HMR_7083 -> 1-nitro-7-hydroxy-8-glutathionyl-7,8-dihydronaphthalene in the cytosol. (No4), encoded by MGST2.
- 2.0276e-07 prot_P09488 + pmet_HMR_7083 -> 1-nitro-7-hydroxy-8-glutathionyl-7,8-dihydronaphthalene in the cytosol. (No5), encoded by GSTM1.
- 2.0276e-07 prot_P46439 + pmet_HMR_7083 -> 1-nitro-7-hydroxy-8-glutathionyl-7,8-dihydronaphthalene in the cytosol. (No6), encoded by GSTM5.
- 2.0276e-07 prot_P21266 + pmet_HMR_7083 -> 1-nitro-7-hydroxy-8-glutathionyl-7,8-dihydronaphthalene in the cytosol. (No7), encoded by GSTM3.
- 2.0276e-07 prot_O14880 + pmet_HMR_7083 -> 1-nitro-7-hydroxy-8-glutathionyl-7,8-dihydronaphthalene in the cytosol. (No8), encoded by MGST3.
- 2.0276e-07 prot_P78417 + pmet_HMR_7083 -> 1-nitro-7-hydroxy-8-glutathionyl-7,8-dihydronaphthalene in the cytosol. (No9), encoded by GSTO1.
- 2.0276e-07 prot_Q03013 + pmet_HMR_7083 -> 1-nitro-7-hydroxy-8-glutathionyl-7,8-dihydronaphthalene in the cytosol. (No10), encoded by GSTM4.
- 2.0276e-07 prot_O15217 + pmet_HMR_7083 -> 1-nitro-7-hydroxy-8-glutathionyl-7,8-dihydronaphthalene in the cytosol. (No11), encoded by GSTA4.
- 2.0276e-07 prot_Q16772 + pmet_HMR_7083 -> 1-nitro-7-hydroxy-8-glutathionyl-7,8-dihydronaphthalene in the cytosol. (No12), encoded by GSTA3.
- 2.0276e-07 prot_Q7RTV2 + pmet_HMR_7083 -> 1-nitro-7-hydroxy-8-glutathionyl-7,8-dihydronaphthalene in the cytosol. (No13), encoded by GSTA5.
- 2.0276e-07 prot_Q9Y2Q3 + pmet_HMR_7083 -> 1-nitro-7-hydroxy-8-glutathionyl-7,8-dihydronaphthalene in the cytosol. (No14), encoded by GSTK1.
- 2.0276e-07 prot_P28161 + pmet_HMR_7083 -> 1-nitro-7-hydroxy-8-glutathionyl-7,8-dihydronaphthalene in the cytosol. (No15), encoded by GSTM2.
- 2.0276e-07 prot_P08263 + pmet_HMR_7083 -> 1-nitro-7-hydroxy-8-glutathionyl-7,8-dihydronaphthalene in the cytosol. (No16), encoded by GSTA1.
- 2.0276e-07 prot_P09210 + pmet_HMR_7083 -> 1-nitro-7-hydroxy-8-glutathionyl-7,8-dihydronaphthalene in the cytosol. (No17), encoded by GSTA2.
- 1-nitronaphthalene-7,8-oxide + GSH + H+ -> pmet_HMR_7084 in the cytosol. (arm), encoded by MGST1 or GSTO2 or GSTP1 or MGST2 or GSTT2 or GSTM1 or GSTM5 or GSTM3 or MGST3 or GSTO1 or GSTM4 or GSTA4 or GSTA3 or GSTA5 or GSTK1 or GSTM2 or GSTA1 or GSTA2.
- 2.0276e-07 prot_P10620 + pmet_HMR_7084 -> 1-nitro-7-glutathionyl-8-hydroxy-7,8-dihydronaphthalene in the cytosol. (No1), encoded by MGST1.
- 2.0276e-07 prot_Q9H4Y5 + pmet_HMR_7084 -> 1-nitro-7-glutathionyl-8-hydroxy-7,8-dihydronaphthalene in the cytosol. (No2), encoded by GSTO2.
- 2.0276e-07 prot_P09211 + pmet_HMR_7084 -> 1-nitro-7-glutathionyl-8-hydroxy-7,8-dihydronaphthalene in the cytosol. (No3), encoded by GSTP1.
- 2.0276e-07 prot_Q99735 + pmet_HMR_7084 -> 1-nitro-7-glutathionyl-8-hydroxy-7,8-dihydronaphthalene in the cytosol. (No4), encoded by MGST2.
- 2.0276e-07 prot_P09488 + pmet_HMR_7084 -> 1-nitro-7-glutathionyl-8-hydroxy-7,8-dihydronaphthalene in the cytosol. (No5), encoded by GSTM1.
- 2.0276e-07 prot_P46439 + pmet_HMR_7084 -> 1-nitro-7-glutathionyl-8-hydroxy-7,8-dihydronaphthalene in the cytosol. (No6), encoded by GSTM5.
- 2.0276e-07 prot_P21266 + pmet_HMR_7084 -> 1-nitro-7-glutathionyl-8-hydroxy-7,8-dihydronaphthalene in the cytosol. (No7), encoded by GSTM3.
- 2.0276e-07 prot_O14880 + pmet_HMR_7084 -> 1-nitro-7-glutathionyl-8-hydroxy-7,8-dihydronaphthalene in the cytosol. (No8), encoded by MGST3.
- 2.0276e-07 prot_P78417 + pmet_HMR_7084 -> 1-nitro-7-glutathionyl-8-hydroxy-7,8-dihydronaphthalene in the cytosol. (No9), encoded by GSTO1.
- 2.0276e-07 prot_Q03013 + pmet_HMR_7084 -> 1-nitro-7-glutathionyl-8-hydroxy-7,8-dihydronaphthalene in the cytosol. (No10), encoded by GSTM4.
- 2.0276e-07 prot_O15217 + pmet_HMR_7084 -> 1-nitro-7-glutathionyl-8-hydroxy-7,8-dihydronaphthalene in the cytosol. (No11), encoded by GSTA4.
- 2.0276e-07 prot_Q16772 + pmet_HMR_7084 -> 1-nitro-7-glutathionyl-8-hydroxy-7,8-dihydronaphthalene in the cytosol. (No12), encoded by GSTA3.
- 2.0276e-07 prot_Q7RTV2 + pmet_HMR_7084 -> 1-nitro-7-glutathionyl-8-hydroxy-7,8-dihydronaphthalene in the cytosol. (No13), encoded by GSTA5.
- 2.0276e-07 prot_Q9Y2Q3 + pmet_HMR_7084 -> 1-nitro-7-glutathionyl-8-hydroxy-7,8-dihydronaphthalene in the cytosol. (No14), encoded by GSTK1.
- 2.0276e-07 prot_P28161 + pmet_HMR_7084 -> 1-nitro-7-glutathionyl-8-hydroxy-7,8-dihydronaphthalene in the cytosol. (No15), encoded by GSTM2.
- 2.0276e-07 prot_P08263 + pmet_HMR_7084 -> 1-nitro-7-glutathionyl-8-hydroxy-7,8-dihydronaphthalene in the cytosol. (No16), encoded by GSTA1.
- 2.0276e-07 prot_P09210 + pmet_HMR_7084 -> 1-nitro-7-glutathionyl-8-hydroxy-7,8-dihydronaphthalene in the cytosol. (No17), encoded by GSTA2.
- 2,2-dichloroacetaldehyde + GSH + H+ -> pmet_HMR_7089 in the cytosol. (arm), encoded by MGST1 or GSTO2 or GSTP1 or MGST2 or GSTT2 or GSTM1 or GSTM5 or GSTM3 or MGST3 or GSTO1 or GSTM4 or GSTA4 or GSTA3 or GSTA5 or GSTK1 or GSTM2 or GSTA1 or GSTA2.
- 2.0276e-07 prot_P10620 + pmet_HMR_7089 -> S-(2,2-dichloro-1-hydroxy)ethyl glutathione in the cytosol. (No1), encoded by MGST1.
- 2.0276e-07 prot_Q9H4Y5 + pmet_HMR_7089 -> S-(2,2-dichloro-1-hydroxy)ethyl glutathione in the cytosol. (No2), encoded by GSTO2.
- 2.0276e-07 prot_P09211 + pmet_HMR_7089 -> S-(2,2-dichloro-1-hydroxy)ethyl glutathione in the cytosol. (No3), encoded by GSTP1.
- 2.0276e-07 prot_Q99735 + pmet_HMR_7089 -> S-(2,2-dichloro-1-hydroxy)ethyl glutathione in the cytosol. (No4), encoded by MGST2.
- 2.0276e-07 prot_P09488 + pmet_HMR_7089 -> S-(2,2-dichloro-1-hydroxy)ethyl glutathione in the cytosol. (No5), encoded by GSTM1.
- 2.0276e-07 prot_P46439 + pmet_HMR_7089 -> S-(2,2-dichloro-1-hydroxy)ethyl glutathione in the cytosol. (No6), encoded by GSTM5.
- 2.0276e-07 prot_P21266 + pmet_HMR_7089 -> S-(2,2-dichloro-1-hydroxy)ethyl glutathione in the cytosol. (No7), encoded by GSTM3.
- 2.0276e-07 prot_O14880 + pmet_HMR_7089 -> S-(2,2-dichloro-1-hydroxy)ethyl glutathione in the cytosol. (No8), encoded by MGST3.
- 2.0276e-07 prot_P78417 + pmet_HMR_7089 -> S-(2,2-dichloro-1-hydroxy)ethyl glutathione in the cytosol. (No9), encoded by GSTO1.
- 2.0276e-07 prot_Q03013 + pmet_HMR_7089 -> S-(2,2-dichloro-1-hydroxy)ethyl glutathione in the cytosol. (No10), encoded by GSTM4.
- 2.0276e-07 prot_O15217 + pmet_HMR_7089 -> S-(2,2-dichloro-1-hydroxy)ethyl glutathione in the cytosol. (No11), encoded by GSTA4.
- 2.0276e-07 prot_Q16772 + pmet_HMR_7089 -> S-(2,2-dichloro-1-hydroxy)ethyl glutathione in the cytosol. (No12), encoded by GSTA3.
- 2.0276e-07 prot_Q7RTV2 + pmet_HMR_7089 -> S-(2,2-dichloro-1-hydroxy)ethyl glutathione in the cytosol. (No13), encoded by GSTA5.
- 2.0276e-07 prot_Q9Y2Q3 + pmet_HMR_7089 -> S-(2,2-dichloro-1-hydroxy)ethyl glutathione in the cytosol. (No14), encoded by GSTK1.
- 2.0276e-07 prot_P28161 + pmet_HMR_7089 -> S-(2,2-dichloro-1-hydroxy)ethyl glutathione in the cytosol. (No15), encoded by GSTM2.
- 2.0276e-07 prot_P08263 + pmet_HMR_7089 -> S-(2,2-dichloro-1-hydroxy)ethyl glutathione in the cytosol. (No16), encoded by GSTA1.
- 2.0276e-07 prot_P09210 + pmet_HMR_7089 -> S-(2,2-dichloro-1-hydroxy)ethyl glutathione in the cytosol. (No17), encoded by GSTA2.
- 1,1-dichloroethylene epoxide + GSH -> pmet_HMR_7092 in the cytosol. (arm), encoded by MGST1 or GSTO2 or GSTP1 or MGST2 or GSTT2 or GSTM1 or GSTM5 or GSTM3 or MGST3 or GSTO1 or GSTM4 or GSTA4 or GSTA3 or GSTA5 or GSTK1 or GSTM2 or GSTA1 or GSTA2.
- 2.0276e-07 prot_P10620 + pmet_HMR_7092 -> 2-(S-glutathionyl)acetyl chloride + hydrochloride in the cytosol. (No1), encoded by MGST1.
- 2-(S-glutathionyl)acetyl chloride + H2O -> 2-S-glutathionyl acetate + chloride + H+ in the cytosol. HMR_7094, no gene assigned.
- chloride + H+ + H2O2 -> pmet_HMR_6535_REV in the cytosol. (reversible) (arm), encoded by PRDX6 or EPX or PXDN or PXDNL or LPO.
- 6.4152e-06 prot_P30041 + pmet_HMR_6535_REV -> H2O + hypochlorite in the cytosol. (reversible) (No1), encoded by PRDX6.
- H2O + hypochlorite -> pmet_HMR_6535 in the cytosol. (arm), encoded by PRDX6 or EPX or PXDN or PXDNL or LPO.
- 6.4152e-06 prot_P30041 + pmet_HMR_6535 -> chloride + H+ + H2O2 in the cytosol. (No1), encoded by PRDX6.
- 2.0425e-05 prot_P11678 + pmet_HMR_6535 -> chloride + H+ + H2O2 in the cytosol. (No2), encoded by EPX.
- 2.0425e-05 prot_Q92626 + pmet_HMR_6535 -> chloride + H+ + H2O2 in the cytosol. (No3), encoded by PXDN.
- 2.0425e-05 prot_A1KZ92 + pmet_HMR_6535 -> chloride + H+ + H2O2 in the cytosol. (No4), encoded by PXDNL.
- 2.0425e-05 prot_P22079 + pmet_HMR_6535 -> chloride + H+ + H2O2 in the cytosol. (No5), encoded by LPO.
- H+ + hypochlorite + nitrite -> pmet_HMR_6536 in the cytosol. (arm), encoded by PRDX6 or EPX or PXDN or PXDNL or LPO.
- 6.4152e-06 prot_P30041 + pmet_HMR_6536 -> H2O + nitryl-chloride in the cytosol. (No1), encoded by PRDX6.
- H2O + nitryl-chloride -> pmet_HMR_6536_REV in the cytosol. (reversible) (arm), encoded by PRDX6 or EPX or PXDN or PXDNL or LPO.
- 6.4152e-06 prot_P30041 + pmet_HMR_6536_REV -> H+ + hypochlorite + nitrite in the cytosol. (reversible) (No1), encoded by PRDX6.
- 2.0425e-05 prot_P11678 + pmet_HMR_6536_REV -> H+ + hypochlorite + nitrite in the cytosol. (reversible) (No2), encoded by EPX.
- 2.0425e-05 prot_Q92626 + pmet_HMR_6536_REV -> H+ + hypochlorite + nitrite in the cytosol. (reversible) (No3), encoded by PXDN.
- 2.0425e-05 prot_A1KZ92 + pmet_HMR_6536_REV -> H+ + hypochlorite + nitrite in the cytosol. (reversible) (No4), encoded by PXDNL.
- 2.0425e-05 prot_P22079 + pmet_HMR_6536_REV -> H+ + hypochlorite + nitrite in the cytosol. (reversible) (No5), encoded by LPO.
- 2.0425e-05 prot_P11678 + pmet_HMR_6536 -> H2O + nitryl-chloride in the cytosol. (No2), encoded by EPX.
- 2.0425e-05 prot_Q92626 + pmet_HMR_6536 -> H2O + nitryl-chloride in the cytosol. (No3), encoded by PXDN.
- 2.0425e-05 prot_A1KZ92 + pmet_HMR_6536 -> H2O + nitryl-chloride in the cytosol. (No4), encoded by PXDNL.
- 2.0425e-05 prot_P22079 + pmet_HMR_6536 -> H2O + nitryl-chloride in the cytosol. (No5), encoded by LPO.
- 2.0425e-05 prot_P11678 + pmet_HMR_6535_REV -> H2O + hypochlorite in the cytosol. (reversible) (No2), encoded by EPX.
- 2.0425e-05 prot_Q92626 + pmet_HMR_6535_REV -> H2O + hypochlorite in the cytosol. (reversible) (No3), encoded by PXDN.
- 2.0425e-05 prot_A1KZ92 + pmet_HMR_6535_REV -> H2O + hypochlorite in the cytosol. (reversible) (No4), encoded by PXDNL.
- 2.0425e-05 prot_P22079 + pmet_HMR_6535_REV -> H2O + hypochlorite in the cytosol. (reversible) (No5), encoded by LPO.
- 2-(S-glutathionyl)acetyl chloride + GSH -> pmet_HMR_7093 in the cytosol. (arm), encoded by MGST1 or GSTO2 or GSTP1 or MGST2 or GSTT2 or GSTM1 or GSTM5 or GSTM3 or MGST3 or GSTO1 or GSTM4 or GSTA4 or GSTA3 or GSTA5 or GSTK1 or GSTM2 or GSTA1 or GSTA2.
- 2.0276e-07 prot_P10620 + pmet_HMR_7093 -> 2-(S-glutathionyl)acetyl glutathione + hydrochloride in the cytosol. (No1), encoded by MGST1.
- 2-(S-glutathionyl)acetyl glutathione + H2O -> 2-S-glutathionyl acetate + GSH in the cytosol. HMR_7095, no gene assigned.
- chloroacetyl chloride + GSH -> pmet_HMR_7097 in the cytosol. (arm), encoded by MGST1 or GSTO2 or GSTP1 or MGST2 or GSTT2 or GSTM1 or GSTM5 or GSTM3 or MGST3 or GSTO1 or GSTM4 or GSTA4 or GSTA3 or GSTA5 or GSTK1 or GSTM2 or GSTA1 or GSTA2.
- 2.0276e-07 prot_P10620 + pmet_HMR_7097 -> hydrochloride + S-(2-chloroacetyl)glutathione in the cytosol. (No1), encoded by MGST1.
- 2.0276e-07 prot_Q9H4Y5 + pmet_HMR_7097 -> hydrochloride + S-(2-chloroacetyl)glutathione in the cytosol. (No2), encoded by GSTO2.
- 2.0276e-07 prot_P09211 + pmet_HMR_7097 -> hydrochloride + S-(2-chloroacetyl)glutathione in the cytosol. (No3), encoded by GSTP1.
- 2.0276e-07 prot_Q99735 + pmet_HMR_7097 -> hydrochloride + S-(2-chloroacetyl)glutathione in the cytosol. (No4), encoded by MGST2.
- 2.0276e-07 prot_P09488 + pmet_HMR_7097 -> hydrochloride + S-(2-chloroacetyl)glutathione in the cytosol. (No5), encoded by GSTM1.
- 2.0276e-07 prot_P46439 + pmet_HMR_7097 -> hydrochloride + S-(2-chloroacetyl)glutathione in the cytosol. (No6), encoded by GSTM5.
- 2.0276e-07 prot_P21266 + pmet_HMR_7097 -> hydrochloride + S-(2-chloroacetyl)glutathione in the cytosol. (No7), encoded by GSTM3.
- 2.0276e-07 prot_O14880 + pmet_HMR_7097 -> hydrochloride + S-(2-chloroacetyl)glutathione in the cytosol. (No8), encoded by MGST3.
- 2.0276e-07 prot_P78417 + pmet_HMR_7097 -> hydrochloride + S-(2-chloroacetyl)glutathione in the cytosol. (No9), encoded by GSTO1.
- 2.0276e-07 prot_Q03013 + pmet_HMR_7097 -> hydrochloride + S-(2-chloroacetyl)glutathione in the cytosol. (No10), encoded by GSTM4.
- 2.0276e-07 prot_O15217 + pmet_HMR_7097 -> hydrochloride + S-(2-chloroacetyl)glutathione in the cytosol. (No11), encoded by GSTA4.
- 2.0276e-07 prot_Q16772 + pmet_HMR_7097 -> hydrochloride + S-(2-chloroacetyl)glutathione in the cytosol. (No12), encoded by GSTA3.
- 2.0276e-07 prot_Q7RTV2 + pmet_HMR_7097 -> hydrochloride + S-(2-chloroacetyl)glutathione in the cytosol. (No13), encoded by GSTA5.
- 2.0276e-07 prot_Q9Y2Q3 + pmet_HMR_7097 -> hydrochloride + S-(2-chloroacetyl)glutathione in the cytosol. (No14), encoded by GSTK1.
- 2.0276e-07 prot_P28161 + pmet_HMR_7097 -> hydrochloride + S-(2-chloroacetyl)glutathione in the cytosol. (No15), encoded by GSTM2.
- 2.0276e-07 prot_P08263 + pmet_HMR_7097 -> hydrochloride + S-(2-chloroacetyl)glutathione in the cytosol. (No16), encoded by GSTA1.
- 2.0276e-07 prot_P09210 + pmet_HMR_7097 -> hydrochloride + S-(2-chloroacetyl)glutathione in the cytosol. (No17), encoded by GSTA2.
- 2-bromoacetaldehyde + GSH -> pmet_HMR_7100 in the cytosol. (arm), encoded by MGST1 or GSTO2 or GSTP1 or MGST2 or GSTT2 or GSTM1 or GSTM5 or GSTM3 or MGST3 or GSTO1 or GSTM4 or GSTA4 or GSTA3 or GSTA5 or GSTK1 or GSTM2 or GSTA1 or GSTA2.
- 2.0276e-07 prot_P10620 + pmet_HMR_7100 -> 2 H+ + hydrobromic acid + S-(formylmethyl)glutathione in the cytosol. (No1), encoded by MGST1.
- 3 H+ + S-(formylmethyl)glutathione -> S-(2-hydroxyethyl)glutathione in the cytosol. HMR_7106, no gene assigned.
- 2.0276e-07 prot_Q9H4Y5 + pmet_HMR_7100 -> 2 H+ + hydrobromic acid + S-(formylmethyl)glutathione in the cytosol. (No2), encoded by GSTO2.
- 2.0276e-07 prot_P09211 + pmet_HMR_7100 -> 2 H+ + hydrobromic acid + S-(formylmethyl)glutathione in the cytosol. (No3), encoded by GSTP1.
- 2.0276e-07 prot_Q99735 + pmet_HMR_7100 -> 2 H+ + hydrobromic acid + S-(formylmethyl)glutathione in the cytosol. (No4), encoded by MGST2.
- 2.0276e-07 prot_P09488 + pmet_HMR_7100 -> 2 H+ + hydrobromic acid + S-(formylmethyl)glutathione in the cytosol. (No5), encoded by GSTM1.
- 2.0276e-07 prot_P46439 + pmet_HMR_7100 -> 2 H+ + hydrobromic acid + S-(formylmethyl)glutathione in the cytosol. (No6), encoded by GSTM5.
- 2.0276e-07 prot_P21266 + pmet_HMR_7100 -> 2 H+ + hydrobromic acid + S-(formylmethyl)glutathione in the cytosol. (No7), encoded by GSTM3.
- 2.0276e-07 prot_O14880 + pmet_HMR_7100 -> 2 H+ + hydrobromic acid + S-(formylmethyl)glutathione in the cytosol. (No8), encoded by MGST3.
- 2.0276e-07 prot_P78417 + pmet_HMR_7100 -> 2 H+ + hydrobromic acid + S-(formylmethyl)glutathione in the cytosol. (No9), encoded by GSTO1.
- 2.0276e-07 prot_Q03013 + pmet_HMR_7100 -> 2 H+ + hydrobromic acid + S-(formylmethyl)glutathione in the cytosol. (No10), encoded by GSTM4.
- 2.0276e-07 prot_O15217 + pmet_HMR_7100 -> 2 H+ + hydrobromic acid + S-(formylmethyl)glutathione in the cytosol. (No11), encoded by GSTA4.
- 2.0276e-07 prot_Q16772 + pmet_HMR_7100 -> 2 H+ + hydrobromic acid + S-(formylmethyl)glutathione in the cytosol. (No12), encoded by GSTA3.
- 2.0276e-07 prot_Q7RTV2 + pmet_HMR_7100 -> 2 H+ + hydrobromic acid + S-(formylmethyl)glutathione in the cytosol. (No13), encoded by GSTA5.
- 2.0276e-07 prot_Q9Y2Q3 + pmet_HMR_7100 -> 2 H+ + hydrobromic acid + S-(formylmethyl)glutathione in the cytosol. (No14), encoded by GSTK1.
- 2.0276e-07 prot_P28161 + pmet_HMR_7100 -> 2 H+ + hydrobromic acid + S-(formylmethyl)glutathione in the cytosol. (No15), encoded by GSTM2.
- 2.0276e-07 prot_P08263 + pmet_HMR_7100 -> 2 H+ + hydrobromic acid + S-(formylmethyl)glutathione in the cytosol. (No16), encoded by GSTA1.
- 2.0276e-07 prot_P09210 + pmet_HMR_7100 -> 2 H+ + hydrobromic acid + S-(formylmethyl)glutathione in the cytosol. (No17), encoded by GSTA2.
- 1,2-dibromoethane + GSH -> pmet_HMR_7103 in the cytosol. (arm), encoded by MGST1 or GSTO2 or GSTP1 or MGST2 or GSTT2 or GSTT2B or GSTM1 or GSTM5 or GSTM3 or MGST3 or GSTO1 or GSTM4 or GSTA4 or GSTA3 or GSTA5 or GSTK1 or GSTM2 or GSTA1 or GSTA2.
- 2.0276e-07 prot_P10620 + pmet_HMR_7103 -> glutathione episulfonium ion + 2 H+ + 2 hydrobromic acid in the cytosol. (No1), encoded by MGST1.
- glutathione episulfonium ion + H2O -> S-(2-hydroxyethyl)glutathione in the cytosol. HMR_7104, no gene assigned.
- 2.0276e-07 prot_Q9H4Y5 + pmet_HMR_7103 -> glutathione episulfonium ion + 2 H+ + 2 hydrobromic acid in the cytosol. (No2), encoded by GSTO2.
- 2.0276e-07 prot_P09211 + pmet_HMR_7103 -> glutathione episulfonium ion + 2 H+ + 2 hydrobromic acid in the cytosol. (No3), encoded by GSTP1.
- 2.0276e-07 prot_Q99735 + pmet_HMR_7103 -> glutathione episulfonium ion + 2 H+ + 2 hydrobromic acid in the cytosol. (No4), encoded by MGST2.
- 2.0276e-07 prot_P0CG30 + pmet_HMR_7103 -> glutathione episulfonium ion + 2 H+ + 2 hydrobromic acid in the cytosol. (No5), encoded by GSTT2B.
- 2.0276e-07 prot_P09488 + pmet_HMR_7103 -> glutathione episulfonium ion + 2 H+ + 2 hydrobromic acid in the cytosol. (No6), encoded by GSTM1.
- 2.0276e-07 prot_P46439 + pmet_HMR_7103 -> glutathione episulfonium ion + 2 H+ + 2 hydrobromic acid in the cytosol. (No7), encoded by GSTM5.
- 2.0276e-07 prot_P21266 + pmet_HMR_7103 -> glutathione episulfonium ion + 2 H+ + 2 hydrobromic acid in the cytosol. (No8), encoded by GSTM3.
- 2.0276e-07 prot_O14880 + pmet_HMR_7103 -> glutathione episulfonium ion + 2 H+ + 2 hydrobromic acid in the cytosol. (No9), encoded by MGST3.
- 2.0276e-07 prot_P78417 + pmet_HMR_7103 -> glutathione episulfonium ion + 2 H+ + 2 hydrobromic acid in the cytosol. (No10), encoded by GSTO1.
- 2.0276e-07 prot_Q03013 + pmet_HMR_7103 -> glutathione episulfonium ion + 2 H+ + 2 hydrobromic acid in the cytosol. (No11), encoded by GSTM4.
- 2.0276e-07 prot_O15217 + pmet_HMR_7103 -> glutathione episulfonium ion + 2 H+ + 2 hydrobromic acid in the cytosol. (No12), encoded by GSTA4.
- 2.0276e-07 prot_Q16772 + pmet_HMR_7103 -> glutathione episulfonium ion + 2 H+ + 2 hydrobromic acid in the cytosol. (No13), encoded by GSTA3.
- 2.0276e-07 prot_Q7RTV2 + pmet_HMR_7103 -> glutathione episulfonium ion + 2 H+ + 2 hydrobromic acid in the cytosol. (No14), encoded by GSTA5.
- 2.0276e-07 prot_Q9Y2Q3 + pmet_HMR_7103 -> glutathione episulfonium ion + 2 H+ + 2 hydrobromic acid in the cytosol. (No15), encoded by GSTK1.
- 2.0276e-07 prot_P28161 + pmet_HMR_7103 -> glutathione episulfonium ion + 2 H+ + 2 hydrobromic acid in the cytosol. (No16), encoded by GSTM2.
- 2.0276e-07 prot_P08263 + pmet_HMR_7103 -> glutathione episulfonium ion + 2 H+ + 2 hydrobromic acid in the cytosol. (No17), encoded by GSTA1.
- 2.0276e-07 prot_P09210 + pmet_HMR_7103 -> glutathione episulfonium ion + 2 H+ + 2 hydrobromic acid in the cytosol. (No18), encoded by GSTA2.
- 2.0276e-07 prot_Q9H4Y5 + pmet_HMR_7093 -> 2-(S-glutathionyl)acetyl glutathione + hydrochloride in the cytosol. (No2), encoded by GSTO2.
- 2.0276e-07 prot_P09211 + pmet_HMR_7093 -> 2-(S-glutathionyl)acetyl glutathione + hydrochloride in the cytosol. (No3), encoded by GSTP1.
- 2.0276e-07 prot_Q99735 + pmet_HMR_7093 -> 2-(S-glutathionyl)acetyl glutathione + hydrochloride in the cytosol. (No4), encoded by MGST2.
- 2.0276e-07 prot_P09488 + pmet_HMR_7093 -> 2-(S-glutathionyl)acetyl glutathione + hydrochloride in the cytosol. (No5), encoded by GSTM1.
- 2.0276e-07 prot_P46439 + pmet_HMR_7093 -> 2-(S-glutathionyl)acetyl glutathione + hydrochloride in the cytosol. (No6), encoded by GSTM5.
- 2.0276e-07 prot_P21266 + pmet_HMR_7093 -> 2-(S-glutathionyl)acetyl glutathione + hydrochloride in the cytosol. (No7), encoded by GSTM3.
- 2.0276e-07 prot_O14880 + pmet_HMR_7093 -> 2-(S-glutathionyl)acetyl glutathione + hydrochloride in the cytosol. (No8), encoded by MGST3.
- 2.0276e-07 prot_P78417 + pmet_HMR_7093 -> 2-(S-glutathionyl)acetyl glutathione + hydrochloride in the cytosol. (No9), encoded by GSTO1.
- 2.0276e-07 prot_Q03013 + pmet_HMR_7093 -> 2-(S-glutathionyl)acetyl glutathione + hydrochloride in the cytosol. (No10), encoded by GSTM4.
- 2.0276e-07 prot_O15217 + pmet_HMR_7093 -> 2-(S-glutathionyl)acetyl glutathione + hydrochloride in the cytosol. (No11), encoded by GSTA4.
- 2.0276e-07 prot_Q16772 + pmet_HMR_7093 -> 2-(S-glutathionyl)acetyl glutathione + hydrochloride in the cytosol. (No12), encoded by GSTA3.
- 2.0276e-07 prot_Q7RTV2 + pmet_HMR_7093 -> 2-(S-glutathionyl)acetyl glutathione + hydrochloride in the cytosol. (No13), encoded by GSTA5.
- 2.0276e-07 prot_Q9Y2Q3 + pmet_HMR_7093 -> 2-(S-glutathionyl)acetyl glutathione + hydrochloride in the cytosol. (No14), encoded by GSTK1.
- 2.0276e-07 prot_P28161 + pmet_HMR_7093 -> 2-(S-glutathionyl)acetyl glutathione + hydrochloride in the cytosol. (No15), encoded by GSTM2.
- 2.0276e-07 prot_P08263 + pmet_HMR_7093 -> 2-(S-glutathionyl)acetyl glutathione + hydrochloride in the cytosol. (No16), encoded by GSTA1.
- 2.0276e-07 prot_P09210 + pmet_HMR_7093 -> 2-(S-glutathionyl)acetyl glutathione + hydrochloride in the cytosol. (No17), encoded by GSTA2.
- 2.0276e-07 prot_Q9H4Y5 + pmet_HMR_7092 -> 2-(S-glutathionyl)acetyl chloride + hydrochloride in the cytosol. (No2), encoded by GSTO2.
- 2.0276e-07 prot_P09211 + pmet_HMR_7092 -> 2-(S-glutathionyl)acetyl chloride + hydrochloride in the cytosol. (No3), encoded by GSTP1.
- 2.0276e-07 prot_Q99735 + pmet_HMR_7092 -> 2-(S-glutathionyl)acetyl chloride + hydrochloride in the cytosol. (No4), encoded by MGST2.
- 2.0276e-07 prot_P09488 + pmet_HMR_7092 -> 2-(S-glutathionyl)acetyl chloride + hydrochloride in the cytosol. (No5), encoded by GSTM1.
- 2.0276e-07 prot_P46439 + pmet_HMR_7092 -> 2-(S-glutathionyl)acetyl chloride + hydrochloride in the cytosol. (No6), encoded by GSTM5.
- 2.0276e-07 prot_P21266 + pmet_HMR_7092 -> 2-(S-glutathionyl)acetyl chloride + hydrochloride in the cytosol. (No7), encoded by GSTM3.
- 2.0276e-07 prot_O14880 + pmet_HMR_7092 -> 2-(S-glutathionyl)acetyl chloride + hydrochloride in the cytosol. (No8), encoded by MGST3.
- 2.0276e-07 prot_P78417 + pmet_HMR_7092 -> 2-(S-glutathionyl)acetyl chloride + hydrochloride in the cytosol. (No9), encoded by GSTO1.
- 2.0276e-07 prot_Q03013 + pmet_HMR_7092 -> 2-(S-glutathionyl)acetyl chloride + hydrochloride in the cytosol. (No10), encoded by GSTM4.
- 2.0276e-07 prot_O15217 + pmet_HMR_7092 -> 2-(S-glutathionyl)acetyl chloride + hydrochloride in the cytosol. (No11), encoded by GSTA4.
- 2.0276e-07 prot_Q16772 + pmet_HMR_7092 -> 2-(S-glutathionyl)acetyl chloride + hydrochloride in the cytosol. (No12), encoded by GSTA3.
- 2.0276e-07 prot_Q7RTV2 + pmet_HMR_7092 -> 2-(S-glutathionyl)acetyl chloride + hydrochloride in the cytosol. (No13), encoded by GSTA5.
- 2.0276e-07 prot_Q9Y2Q3 + pmet_HMR_7092 -> 2-(S-glutathionyl)acetyl chloride + hydrochloride in the cytosol. (No14), encoded by GSTK1.
- 2.0276e-07 prot_P28161 + pmet_HMR_7092 -> 2-(S-glutathionyl)acetyl chloride + hydrochloride in the cytosol. (No15), encoded by GSTM2.
- 2.0276e-07 prot_P08263 + pmet_HMR_7092 -> 2-(S-glutathionyl)acetyl chloride + hydrochloride in the cytosol. (No16), encoded by GSTA1.
- 2.0276e-07 prot_P09210 + pmet_HMR_7092 -> 2-(S-glutathionyl)acetyl chloride + hydrochloride in the cytosol. (No17), encoded by GSTA2.
- 2.8935e-08 prot_Q9H4Y5 + pmet_HMR_6995 -> benzo[a]pyrene-4,5-oxide + GSH + H+ in the cytosol. (No2), encoded by GSTO2.
- 2.8935e-08 prot_P09211 + pmet_HMR_6995 -> benzo[a]pyrene-4,5-oxide + GSH + H+ in the cytosol. (No3), encoded by GSTP1.
- 2.8935e-08 prot_Q99735 + pmet_HMR_6995 -> benzo[a]pyrene-4,5-oxide + GSH + H+ in the cytosol. (No4), encoded by MGST2.
- 2.8935e-08 prot_P09488 + pmet_HMR_6995 -> benzo[a]pyrene-4,5-oxide + GSH + H+ in the cytosol. (No5), encoded by GSTM1.
- 2.8935e-08 prot_P46439 + pmet_HMR_6995 -> benzo[a]pyrene-4,5-oxide + GSH + H+ in the cytosol. (No6), encoded by GSTM5.
- 2.8935e-08 prot_P21266 + pmet_HMR_6995 -> benzo[a]pyrene-4,5-oxide + GSH + H+ in the cytosol. (No7), encoded by GSTM3.
- 2.8935e-08 prot_O14880 + pmet_HMR_6995 -> benzo[a]pyrene-4,5-oxide + GSH + H+ in the cytosol. (No8), encoded by MGST3.
- 2.8935e-08 prot_P78417 + pmet_HMR_6995 -> benzo[a]pyrene-4,5-oxide + GSH + H+ in the cytosol. (No9), encoded by GSTO1.
- 2.8935e-08 prot_Q03013 + pmet_HMR_6995 -> benzo[a]pyrene-4,5-oxide + GSH + H+ in the cytosol. (No10), encoded by GSTM4.
- 2.8935e-08 prot_O15217 + pmet_HMR_6995 -> benzo[a]pyrene-4,5-oxide + GSH + H+ in the cytosol. (No11), encoded by GSTA4.
- 2.8935e-08 prot_Q16772 + pmet_HMR_6995 -> benzo[a]pyrene-4,5-oxide + GSH + H+ in the cytosol. (No12), encoded by GSTA3.
- 2.8935e-08 prot_Q7RTV2 + pmet_HMR_6995 -> benzo[a]pyrene-4,5-oxide + GSH + H+ in the cytosol. (No13), encoded by GSTA5.
- 2.8935e-08 prot_Q9Y2Q3 + pmet_HMR_6995 -> benzo[a]pyrene-4,5-oxide + GSH + H+ in the cytosol. (No14), encoded by GSTK1.
- 2.8935e-08 prot_P28161 + pmet_HMR_6995 -> benzo[a]pyrene-4,5-oxide + GSH + H+ in the cytosol. (No15), encoded by GSTM2.
- 2.8935e-08 prot_P08263 + pmet_HMR_6995 -> benzo[a]pyrene-4,5-oxide + GSH + H+ in the cytosol. (No16), encoded by GSTA1.
- 2.8935e-08 prot_P09210 + pmet_HMR_6995 -> benzo[a]pyrene-4,5-oxide + GSH + H+ in the cytosol. (No17), encoded by GSTA2.
- 2.0276e-07 prot_Q9H4Y5 + pmet_HMR_6995_REV -> 4,5-dihydro-4-hydroxy-5-S-glutathionyl-benzo[a]pyrene in the cytosol. (reversible) (No2), encoded by GSTO2.
- 2.0276e-07 prot_P09211 + pmet_HMR_6995_REV -> 4,5-dihydro-4-hydroxy-5-S-glutathionyl-benzo[a]pyrene in the cytosol. (reversible) (No3), encoded by GSTP1.
- 2.0276e-07 prot_Q99735 + pmet_HMR_6995_REV -> 4,5-dihydro-4-hydroxy-5-S-glutathionyl-benzo[a]pyrene in the cytosol. (reversible) (No4), encoded by MGST2.
- 2.0276e-07 prot_P09488 + pmet_HMR_6995_REV -> 4,5-dihydro-4-hydroxy-5-S-glutathionyl-benzo[a]pyrene in the cytosol. (reversible) (No5), encoded by GSTM1.
- 2.0276e-07 prot_P46439 + pmet_HMR_6995_REV -> 4,5-dihydro-4-hydroxy-5-S-glutathionyl-benzo[a]pyrene in the cytosol. (reversible) (No6), encoded by GSTM5.
- 2.0276e-07 prot_P21266 + pmet_HMR_6995_REV -> 4,5-dihydro-4-hydroxy-5-S-glutathionyl-benzo[a]pyrene in the cytosol. (reversible) (No7), encoded by GSTM3.
- 2.0276e-07 prot_O14880 + pmet_HMR_6995_REV -> 4,5-dihydro-4-hydroxy-5-S-glutathionyl-benzo[a]pyrene in the cytosol. (reversible) (No8), encoded by MGST3.
- 2.0276e-07 prot_P78417 + pmet_HMR_6995_REV -> 4,5-dihydro-4-hydroxy-5-S-glutathionyl-benzo[a]pyrene in the cytosol. (reversible) (No9), encoded by GSTO1.
- 2.0276e-07 prot_Q03013 + pmet_HMR_6995_REV -> 4,5-dihydro-4-hydroxy-5-S-glutathionyl-benzo[a]pyrene in the cytosol. (reversible) (No10), encoded by GSTM4.
- 2.0276e-07 prot_O15217 + pmet_HMR_6995_REV -> 4,5-dihydro-4-hydroxy-5-S-glutathionyl-benzo[a]pyrene in the cytosol. (reversible) (No11), encoded by GSTA4.
- 2.0276e-07 prot_Q16772 + pmet_HMR_6995_REV -> 4,5-dihydro-4-hydroxy-5-S-glutathionyl-benzo[a]pyrene in the cytosol. (reversible) (No12), encoded by GSTA3.
- 2.0276e-07 prot_Q7RTV2 + pmet_HMR_6995_REV -> 4,5-dihydro-4-hydroxy-5-S-glutathionyl-benzo[a]pyrene in the cytosol. (reversible) (No13), encoded by GSTA5.
- 2.0276e-07 prot_Q9Y2Q3 + pmet_HMR_6995_REV -> 4,5-dihydro-4-hydroxy-5-S-glutathionyl-benzo[a]pyrene in the cytosol. (reversible) (No14), encoded by GSTK1.
- 2.0276e-07 prot_P28161 + pmet_HMR_6995_REV -> 4,5-dihydro-4-hydroxy-5-S-glutathionyl-benzo[a]pyrene in the cytosol. (reversible) (No15), encoded by GSTM2.
- 2.0276e-07 prot_P08263 + pmet_HMR_6995_REV -> 4,5-dihydro-4-hydroxy-5-S-glutathionyl-benzo[a]pyrene in the cytosol. (reversible) (No16), encoded by GSTA1.
- 2.0276e-07 prot_P09210 + pmet_HMR_6995_REV -> 4,5-dihydro-4-hydroxy-5-S-glutathionyl-benzo[a]pyrene in the cytosol. (reversible) (No17), encoded by GSTA2.
- 0.00010808 prot_P20815 + pmet_HMR_6994 -> benzo[a]pyrene-4,5-oxide + H2O + NADP+ in the cytosol. (No2), encoded by CYP3A5.
- 0.00010808 prot_P33260 + pmet_HMR_6994 -> benzo[a]pyrene-4,5-oxide + H2O + NADP+ in the cytosol. (No3), encoded by CYP2C18.
- 0.00010808 prot_Q16678 + pmet_HMR_6994 -> benzo[a]pyrene-4,5-oxide + H2O + NADP+ in the cytosol. (No4), encoded by CYP1B1.
- 1.177e-05 prot_P11712 + pmet_HMR_6994 -> benzo[a]pyrene-4,5-oxide + H2O + NADP+ in the cytosol. (No5), encoded by CYP2C9.
- 0.00010808 prot_P10632 + pmet_HMR_6994 -> benzo[a]pyrene-4,5-oxide + H2O + NADP+ in the cytosol. (No6), encoded by CYP2C8.
- 0.00010808 prot_P04798 + pmet_HMR_6994 -> benzo[a]pyrene-4,5-oxide + H2O + NADP+ in the cytosol. (No7), encoded by CYP1A1.
- 0.0022222 prot_P08684 + pmet_HMR_6994 -> benzo[a]pyrene-4,5-oxide + H2O + NADP+ in the cytosol. (No8), encoded by CYP3A4.
- 0.00010808 prot_P24462 + pmet_HMR_6994 -> benzo[a]pyrene-4,5-oxide + H2O + NADP+ in the cytosol. (No9), encoded by CYP3A7.
- 1.177e-05 prot_P33261 + pmet_HMR_6994 -> benzo[a]pyrene-4,5-oxide + H2O + NADP+ in the cytosol. (No10), encoded by CYP2C19.
- H+ + NADPH + naphthalene + O2 -> pmet_HMR_7001 in the cytosol. (arm), encoded by CYP3A43 or CYP3A5 or CYP2C18 or CYP1B1 or CYP2C9 or CYP2C8 or CYP1A1 or CYP3A4 or CYP3A7 or CYP2C19 or CYP3A7-CYP3A51P.
- 0.00010808 prot_Q9HB55 + pmet_HMR_7001 -> (1R,2S)-naphthalene 1,2-oxide + H2O + NADP+ in the cytosol. (No1), encoded by CYP3A43.
- (1R,2S)-naphthalene 1,2-oxide -> 1-naphthol in the cytosol. HMR_7008, no gene assigned.
- 1-naphthol + H+ + NADPH + O2 -> 1,4-dihydroxynaphthalene + H2O + NADP+ in the cytosol. HMR_7009, no gene assigned.
- 1,4-dihydroxynaphthalene -> 1,4-naphthoquinone + 2 H+ in the cytosol. HMR_7010, no gene assigned.
- (1R,2S)-naphthalene 1,2-oxide -> 2-naphthol in the cytosol. HMR_7011, no gene assigned.
- 2-naphthol + H+ + NADPH + O2 -> H2O + NADP+ + naphthalene-1,2-diol in the cytosol. HMR_7012, no gene assigned.
- naphthalene-1,2-diol -> 1,2-naphthoquinone + 2 H+ in the cytosol. HMR_7006, no gene assigned.
- (1R,2S)-naphthalene 1,2-oxide + H2O + 5.2411e-06 prot_P07099 -> 1,2-dihydronaphthalene-1,2-diol in the cytosol. (No1), encoded by EPHX1.
- 1,2-dihydronaphthalene-1,2-diol + H+ + NADPH + O2 -> 1,2-dihydroxy-3,4-epoxy-1,2,3,4-tetrahydronaphthalene + H2O + NADP+ in the cytosol. HMR_7007, no gene assigned.
- 1,2-dihydronaphthalene-1,2-diol + NADP+ -> pmet_HMR_7005 in the cytosol. (arm), encoded by DHDH or AKR1C2 or AKR1C1 or AKR1C3 or AKR1C4.
- 0.00047483 prot_Q9UQ10 + pmet_HMR_7005 -> H+ + NADPH + naphthalene-1,2-diol in the cytosol. (No1), encoded by DHDH.
- 1.1067e-06 prot_P52895 + pmet_HMR_7005 -> H+ + NADPH + naphthalene-1,2-diol in the cytosol. (No2), encoded by AKR1C2.
- 0.00018275 prot_Q04828 + pmet_HMR_7005 -> H+ + NADPH + naphthalene-1,2-diol in the cytosol. (No3), encoded by AKR1C1.
- 1.1067e-06 prot_P42330 + pmet_HMR_7005 -> H+ + NADPH + naphthalene-1,2-diol in the cytosol. (No4), encoded by AKR1C3.
- 1.1067e-06 prot_P17516 + pmet_HMR_7005 -> H+ + NADPH + naphthalene-1,2-diol in the cytosol. (No5), encoded by AKR1C4.
- 0.00010808 prot_P20815 + pmet_HMR_7001 -> (1R,2S)-naphthalene 1,2-oxide + H2O + NADP+ in the cytosol. (No2), encoded by CYP3A5.